Organism: Leptospira hartskeerlii. Proteins placed by automatic annotation (unreviewed entries).

Sub-pathway: AMP from IMP
Step 1 of 2: adenylosuccinate synthase (EC 6.3.4.4). Genes: purA (CH357_08780, A0A2M9XDF3)
  IMP + L-aspartate + GTP = N(6)-(1,2-dicarboxyethyl)-AMP + GDP + phosphate + 2 H(+) [RHEA:15753]
Step 2 of 2: adenylosuccinate lyase (EC 4.3.2.2). Genes: CH357_11490 (A0A2M9XCW0)
  N(6)-(1,2-dicarboxyethyl)-AMP = fumarate + AMP [RHEA:16853]
  (2S)-2-[5-amino-1-(5-phospho-beta-D-ribosyl)imidazole-4-carboxamido]succinate = 5-amino-1-(5-phospho-beta-D-ribosyl)imidazole-4-carboxamide + fumarate [RHEA:23920]

Pathway: AMP biosynthesis via de novo pathway (purine metabolism) in Leptospira hartskeerlii.
